Pentose phosphate pathway in Haemonchus contortus
Subsystem of Am_c (haecon-GEM), a genome-scale metabolic model of Haemonchus contortus. It holds 4 reactions and 4 genes.

reaction | equation | compartment | EC | gene rule | PMID
MAR04354: D-Ribose 1,5-phosphomutase | ribose-1-phosphate <=> ribose-5-phosphate | cytosol | 5.4.2.2, 5.4.2.7 | V3C99_000120 | -
MAR04350: ATP:D-ribose 5-phosphotransferase | ADP + H+ + ribose-5-phosphate <=> ATP + ribose | cytosol | 2.7.1.15 | V3C99_012176 | -
MAR04710: 2-deoxy-D-ribose 1-phosphate 1,5-phosphomutase | 2-deoxy-D-ribose-1-phosphate <=> 2-deoxy-D-ribose-5-phosphate | cytosol | 5.4.2.7 | V3C99_000120 | -
MAR04398: 2-deoxy-D-ribose-5-phosphate acetaldehyde-lyase (D-glyceraldehyde-3-phosphate-forming) | 2-deoxy-D-ribose-5-phosphate <=> acetaldehyde + D-glyceraldehyde 3-phosphate | cytosol | 4.1.2.4 | V3C99_012157 or V3C99_016054 | -

Genes: V3C99_012176, V3C99_000120, V3C99_012157, V3C99_016054